Nitrogen metabolism - Kosmotoga pacifica
KEGG pathway kpf00910
Organism: Kosmotoga pacifica (Prokaryotes > Bacteria > Thermotogota > Kosmotoga)
Genes are placed on KEGG's reference pathway by orthology. The organism may not use every step.
Class: Metabolism > Energy metabolism

The biological process of the nitrogen cycle is a complex interplay among different microorganisms catalyzing different reactions, where nitrogen is found in various oxidation states ranging from +5 in nitrate to -3 in ammonia. The core nitrogen cycle involves four reduction pathways and two oxidation pathways. Nitrogen fixation is the process of reducing atmospheric molecular nitrogen to ammonia, a biologically useful reduced form incorporated into amino acids and other vital compounds. The ability of fixing atmospheric nitrogen by the nitrogenase enzyme complex is present in restricted prokaryotes (diazotrophs). The other reduction pathways are assimilatory nitrate reduction and dissimilatory nitrate reduction both for conversion to ammonia, and denitrification. Denitrification is a respiration in which nitrate or nitrite is reduced as a terminal electron acceptor under low oxygen or anoxic conditions, producing gaseous nitrogen compounds (N2, NO and N2O) to the atmosphere. The two oxidation pathways are nitrification and anaerobic ammonium oxidation (anammox). Nitrification is the oxidation of ammonia (NH3) with oxygen into nitrite followed by the oxidation of nitrite into nitrate. The first step is performed by ammonia-oxidizing microorganisms (e.g., Nitrosomonas and Nitrosococcus) and the second step by nitrite-oxidizing microorganisms (e.g., Nitrobacter). Anammox is a biochemical process of oxidizing ammonium (NH4+) into dinitrogen gas (N2) using nitrite as an electron acceptor. It occurs in the anammoxosome, a membrane bound compartment inside the cytoplasm, of anammox bacteria (e.g., Planctomycetes).

Reactions:
* Carbamoyl phosphate => Carbamate. ATP + Carbamate <=> ADP + Carbamoyl phosphate (R01395, EC 2.7.2.2). Catalysed by carbamate kinase: IX53_04175.
* Ammonia => L-Glutamine. ATP + L-Glutamate + Ammonia <=> ADP + Orthophosphate + L-Glutamine (R00253, EC 6.3.1.2). Catalysed by glutamine synthetase: IX53_02490, IX53_09940.
* L-Glutamate <=> Ammonia. L-Glutamate + NAD+ + H2O <=> 2-Oxoglutarate + Ammonia + NADH + H+ (R00243, EC 1.4.1.3). Catalysed by glutamate dehydrogenase (NAD(P)+): IX53_03710, IX53_10035.
* L-Glutamate <=> Ammonia. L-Glutamate + NADP+ + H2O <=> 2-Oxoglutarate + Ammonia + NADPH + H+ (R00248, EC 1.4.1.13, 1.4.1.3). Catalysed by glutamate dehydrogenase (NAD(P)+): IX53_03710, IX53_10035; glutamate synthase (NADPH) small chain: IX53_01245, IX53_02430.
* L-Glutamine => L-Glutamate. 2 L-Glutamate + NADP+ <=> L-Glutamine + 2-Oxoglutarate + NADPH + H+ (R00114, EC 1.4.1.13). Catalysed by glutamate synthase (NADPH) small chain: IX53_01245, IX53_02430.
* Hydroxylamine => Ammonia. Ammonia + NAD+ + H2O <=> Hydroxylamine + NADH + H+ (R00143, EC 1.7.99.1). Catalysed by hydroxylamine reductase: IX53_05495.
* 2-Nitropropane => Nitrite. Ethylnitronate + Oxygen + Reduced FMN <=> Acetaldehyde + Nitrite + FMN + H2O (R00025, EC 1.13.12.16). Catalysed by nitronate monooxygenase: IX53_08265.
